Paraburkholderia_fungorum_MAG_03__testmultiplegenomes_RAST_fbamodel_SEED_model (TheMEMOLab/SalmonMicrobialGenomeAtlas_SMGA): Riboflavin metabolism
Organism: Paraburkholderia fungorum
10 reactions and 9 genes.
The model file names no subsystems; reactions are grouped by the subsystem or pathway that their identifiers have in BiGG, VMH, KEGG or MetaCyc, so a group may be only a fragment of its pathway.

1. D ribulose 5 phosphate formate lyase L 3 4 dihydroxybutan 2 one 4 phosphate forming (rxn05040_c0), EC 4.1.99.12
   D-Ribulose5-phosphate -> Formate + H+ + 3-4-dihydroxy-2-butanone4-phosphate  (cytosol_0)
   Genes: Paraburkholderia_fungorum_MAG_03__testmultiplegenomes.RAST.CDS.1180 or Paraburkholderia_fungorum_MAG_03__testmultiplegenomes.RAST.CDS.4678 or Paraburkholderia_fungorum_MAG_03__testmultiplegenomes.RAST.CDS.6324

2. 5 amino 6 D ribitylaminouracil butanedionetransferase (rxn03080_c0), EC 2.5.1.78
   4--1-D-Ribitylamino-5-aminouracil + 3-4-dihydroxy-2-butanone4-phosphate -> 2 H2O + Phosphate + H+ + 6-7-Dimethyl-8--1-D-ribityllumazine  (cytosol_0)
   Genes: Paraburkholderia_fungorum_MAG_03__testmultiplegenomes.RAST.CDS.6323

3. 6 7 Dimethyl 8 1 D ribityllumazine 6 7 dimethyl 8 1 D ribityllumazine 2 3 butanediyltransferase (rxn00048_c0), EC 2.5.1.9
   H+ + 2 6-7-Dimethyl-8--1-D-ribityllumazine -> Riboflavin + 4--1-D-Ribitylamino-5-aminouracil  (cytosol_0)
   Genes: Paraburkholderia_fungorum_MAG_03__testmultiplegenomes.RAST.CDS.6325

4. ATP:riboflavin 5'-phosphotransferase (rxn00392_c0), EC 2.7.1.26
   ATP + Riboflavin <-> ADP + FMN + H+  (cytosol_0)
   Genes: Paraburkholderia_fungorum_MAG_03__testmultiplegenomes.RAST.CDS.6241

5. ATP:FMN adenylyltransferase (rxn00122_c0), EC 2.7.7.2
   ATP + FMN -> PPi + FAD  (cytosol_0)
   Genes: Paraburkholderia_fungorum_MAG_03__testmultiplegenomes.RAST.CDS.6241

6. FAD nucleotidohydrolase (rxn00121_c0), EC 3.6.1.18, 3.6.1.9
   H2O + FAD <-> AMP + FMN + 2 H+  (cytosol_0)
   Genes: Paraburkholderia_fungorum_MAG_03__testmultiplegenomes.RAST.CDS.5402 or Paraburkholderia_fungorum_MAG_03__testmultiplegenomes.RAST.CDS.5402

7. GTP 7 8 8 9 dihydrolase diphosphate forming (rxn00300_c0), EC 3.5.4.25
   3 H2O + GTP -> PPi + Formate + 3 H+ + 2,5-Diamino-6-(5'-phosphoribosylamino)-4-pyrimidineone  (cytosol_0)
   Genes: Paraburkholderia_fungorum_MAG_03__testmultiplegenomes.RAST.CDS.1180 or Paraburkholderia_fungorum_MAG_03__testmultiplegenomes.RAST.CDS.2618 or Paraburkholderia_fungorum_MAG_03__testmultiplegenomes.RAST.CDS.6324

8. 2 5 Diamino 6 hydroxy 4 5 phosphoribosylamino pyrimidine 2 aminohydrolase (rxn02475_c0), EC 3.5.4.26
   H2O + H+ + 2,5-Diamino-6-(5'-phosphoribosylamino)-4-pyrimidineone -> NH3 + 5-Amino-6--5-phosphoribosylaminouracil  (cytosol_0)
   Genes: Paraburkholderia_fungorum_MAG_03__testmultiplegenomes.RAST.CDS.6326

9. 5-amino-6-(5-phosphoribitylamino)uracil:NADP+ 1'-oxidoreductase (rxn02474_c0), EC 1.1.1.193
   NADP + 5-Amino-6--5-phosphoribitylaminouracil <-> NADPH + H+ + 5-Amino-6--5-phosphoribosylaminouracil  (cytosol_0)
   Genes: Paraburkholderia_fungorum_MAG_03__testmultiplegenomes.RAST.CDS.6326

10. 2,5-diamino-6-ribitylamino-4(3H)-pyrimidinone 5'-phosphate deaminase (rxn10506_c0), EC 3.5.4.-
   H2O + H+ + 2,5-diamino-6-ribitylamino-4(3H)-pyrimidinone 5'-phosphate -> NH3 + 5-Amino-6--5-phosphoribitylaminouracil  (cytosol_0)
   Genes: Paraburkholderia_fungorum_MAG_03__testmultiplegenomes.RAST.CDS.6326